# Peptidoglycan biosynthesis - Dorea formicigenerans
KEGG pathway dfm00550
Organism: Dorea formicigenerans (Prokaryotes > Bacteria > Clostridia > Dorea)
Derived from the reference map by orthology, which does not show that the pathway is active here.
Class: Metabolism > Glycan biosynthesis and metabolism

[Reactions]
- UDP-N-acetyl-alpha-D-glucosamine => UDP-N-acetyl-3-(1-carboxyvinyl)-D-glucosamine. Phosphoenolpyruvate + UDP-N-acetyl-alpha-D-glucosamine <=> UDP-N-acetyl-3-(1-carboxyvinyl)-D-glucosamine + Orthophosphate (R00660, EC 2.5.1.7). Catalysed by UDP-N-acetylglucosamine 1-carboxyvinyltransferase: NQ560_00700.
- UDP-N-acetyl-3-(1-carboxyvinyl)-D-glucosamine => UDP-N-acetylmuramate. UDP-N-acetylmuramate + NAD+ <=> UDP-N-acetyl-3-(1-carboxyvinyl)-D-glucosamine + NADH + H+ (R03191, EC 1.3.1.98). Catalysed by UDP-N-acetylmuramate dehydrogenase: murB (NQ560_00825).
- UDP-N-acetylmuramate => UDP-N-acetylmuramoyl-L-alanine. ATP + UDP-N-acetylmuramate + L-Alanine <=> ADP + Orthophosphate + UDP-N-acetylmuramoyl-L-alanine (R03193, EC 6.3.2.8). Catalysed by UDP-N-acetylmuramate--alanine ligase: murC (NQ560_14390).
- UDP-N-acetylmuramoyl-L-alanine => UDP-N-acetylmuramoyl-L-alanyl-D-glutamate. ATP + UDP-N-acetylmuramoyl-L-alanine + D-Glutamate <=> ADP + Orthophosphate + UDP-N-acetylmuramoyl-L-alanyl-D-glutamate (R02783, EC 6.3.2.9). Catalysed by UDP-N-acetylmuramoylalanine--D-glutamate ligase: murD (NQ560_06150).
- UDP-N-acetylmuramoyl-L-alanyl-gamma-D-glutamyl-L-lysine + D-Alanyl-D-alanine => UDPMurNAc(oyl-L-Ala-D-gamma-Glu-L-Lys-D-Ala-D-Ala). ATP + UDP-N-acetylmuramoyl-L-alanyl-gamma-D-glutamyl-L-lysine + D-Alanyl-D-alanine <=> ADP + Orthophosphate + UDPMurNAc(oyl-L-Ala-D-gamma-Glu-L-Lys-D-Ala-D-Ala) (R04573, EC 6.3.2.10). Catalysed by UDP-N-acetylmuramoyl-tripeptide--D-alanyl-D-alanine ligase: NQ560_13370.
- UDPMurNAc(oyl-L-Ala-D-gamma-Glu-L-Lys-D-Ala-D-Ala) + di-trans,poly-cis-Undecaprenyl phosphate => MurAc(oyl-L-Ala-D-gamma-Glu-L-Lys-D-Ala-D-Ala)-diphospho-undecaprenol. UDPMurNAc(oyl-L-Ala-D-gamma-Glu-L-Lys-D-Ala-D-Ala) + di-trans,poly-cis-Undecaprenyl phosphate <=> UMP + MurAc(oyl-L-Ala-D-gamma-Glu-L-Lys-D-Ala-D-Ala)-diphospho-undecaprenol (R05629, EC 2.7.8.13). Catalysed by phospho-N-acetylmuramoyl-pentapeptide-transferase: mraY (NQ560_06145).
- MurAc(oyl-L-Ala-D-gamma-Glu-L-Lys-D-Ala-D-Ala)-diphospho-undecaprenol => Undecaprenyl-diphospho-N-acetylmuramoyl-(N-acetylglucosamine)-L-alanyl-gamma-D-glutamyl-L-lysyl-D-alanyl-D-alanine. MurAc(oyl-L-Ala-D-gamma-Glu-L-Lys-D-Ala-D-Ala)-diphospho-undecaprenol + UDP-N-acetyl-alpha-D-glucosamine <=> Undecaprenyl-diphospho-N-acetylmuramoyl-(N-acetylglucosamine)-L-alanyl-gamma-D-glutamyl-L-lysyl-D-alanyl-D-alanine + UDP (R05662, EC 2.4.1.227). Catalysed by UDP-N-acetylglucosamine--N-acetylmuramyl-(pentapeptide) pyrophosphoryl-undecaprenol N-acetylglucosamine transferase: NQ560_14700.
- UDP-N-acetylmuramoyl-L-alanyl-D-glutamate => UDP-N-acetylmuramoyl-L-alanyl-gamma-D-glutamyl-meso-2,6-diaminopimelate. ATP + UDP-N-acetylmuramoyl-L-alanyl-D-glutamate + meso-2,6-Diaminoheptanedioate <=> ADP + Orthophosphate + UDP-N-acetylmuramoyl-L-alanyl-gamma-D-glutamyl-meso-2,6-diaminopimelate (R02788, EC 6.3.2.13). Catalysed by UDP-N-acetylmuramoyl-L-alanyl-D-glutamate--2,6-diaminopimelate ligase: NQ560_11120.
- UDP-N-acetylmuramoyl-L-alanyl-gamma-D-glutamyl-meso-2,6-diaminopimelate + D-Alanyl-D-alanine => UDP-N-acetylmuramoyl-L-alanyl-D-glutamyl-6-carboxy-L-lysyl-D-alanyl-D-alanine. ATP + UDP-N-acetylmuramoyl-L-alanyl-gamma-D-glutamyl-meso-2,6-diaminopimelate + D-Alanyl-D-alanine <=> ADP + Orthophosphate + UDP-N-acetylmuramoyl-L-alanyl-D-glutamyl-6-carboxy-L-lysyl-D-alanyl-D-alanine (R04617, EC 6.3.2.10). Catalysed by UDP-N-acetylmuramoyl-tripeptide--D-alanyl-D-alanine ligase: NQ560_13370.
- UDP-N-acetylmuramoyl-L-alanyl-D-glutamyl-6-carboxy-L-lysyl-D-alanyl-D-alanine + di-trans,poly-cis-Undecaprenyl phosphate => Undecaprenyl-diphospho-N-acetylmuramoyl-L-alanyl-D-glutamyl-meso-2,6-diaminopimeloyl-D-alanyl-D-alanine. UDP-N-acetylmuramoyl-L-alanyl-D-glutamyl-6-carboxy-L-lysyl-D-alanyl-D-alanine + di-trans,poly-cis-Undecaprenyl phosphate <=> UMP + Undecaprenyl-diphospho-N-acetylmuramoyl-L-alanyl-D-glutamyl-meso-2,6-diaminopimeloyl-D-alanyl-D-alanine (R05630, EC 2.7.8.13). Catalysed by phospho-N-acetylmuramoyl-pentapeptide-transferase: mraY.
- Undecaprenyl-diphospho-N-acetylmuramoyl-L-alanyl-D-glutamyl-meso-2,6-diaminopimeloyl-D-alanyl-D-alanine => Undecaprenyl-diphospho-N-acetylmuramoyl-(N-acetylglucosamine)-L-alanyl-D-glutamyl-meso-2,6-diaminopimeloyl-D-alanyl-D-alanine. Undecaprenyl-diphospho-N-acetylmuramoyl-L-alanyl-D-glutamyl-meso-2,6-diaminopimeloyl-D-alanyl-D-alanine + UDP-N-acetyl-alpha-D-glucosamine <=> Undecaprenyl-diphospho-N-acetylmuramoyl-(N-acetylglucosamine)-L-alanyl-D-glutamyl-meso-2,6-diaminopimeloyl-D-alanyl-D-alanine + UDP (R05032, EC 2.4.1.227). Catalysed by UDP-N-acetylglucosamine--N-acetylmuramyl-(pentapeptide) pyrophosphoryl-undecaprenol N-acetylglucosamine transferase: NQ560_14700.
- UDP-N-acetyl-3-(1-carboxyvinyl)-D-glucosamine => UDP-N-acetylmuramate. UDP-N-acetylmuramate + NADP+ <=> UDP-N-acetyl-3-(1-carboxyvinyl)-D-glucosamine + NADPH + H+ (R03192, EC 1.3.1.98). Catalysed by UDP-N-acetylmuramate dehydrogenase: murB.
- di-trans,poly-cis-Undecaprenol => di-trans,poly-cis-Undecaprenyl phosphate. ATP + di-trans,poly-cis-Undecaprenol <=> ADP + di-trans,poly-cis-Undecaprenyl phosphate (R05626, EC 2.7.1.66). Catalysed by undecaprenol kinase: NQ560_10180.
- trans,trans-Farnesyl diphosphate => di-trans,poly-cis-Undecaprenyl diphosphate. trans,trans-Farnesyl diphosphate + 8 Isopentenyl diphosphate <=> di-trans,poly-cis-Undecaprenyl diphosphate + 8 Diphosphate (R06447, EC 2.5.1.31). Catalysed by undecaprenyl diphosphate synthase: NQ560_09280.
- di-trans,poly-cis-Undecaprenyl diphosphate => di-trans,poly-cis-Undecaprenyl phosphate. di-trans,poly-cis-Undecaprenyl diphosphate + H2O <=> di-trans,poly-cis-Undecaprenyl phosphate + Orthophosphate (R05627, EC 3.6.1.27). Catalysed by undecaprenyl-diphosphatase: NQ560_02015.

[Other genes on the map]
- NQ560_06140: penicillin-binding transpeptidase domain-containing protein [K08384]
- NQ560_08315: D-alanyl-D-alanine carboxypeptidase [K07258; EC 3.4.16.4]
